# Lysine degradation - Granulosicoccus antarcticus
KEGG pathway gai00310
Organism: Granulosicoccus antarcticus (Prokaryotes > Bacteria > other Gammaproteobacteria > Granulosicoccus)
The steps and any description are KEGG's general ones. This genome's genes are matched to them by orthology.
Class: Metabolism > Amino acid metabolism

## Lysine degradation, bacteria, L-lysine => glutarate => succinate/acetyl-CoA (module M00957, partly present)
(1) L-Lysine => 5-Aminopentanamide. L-Lysine + Oxygen <=> 5-Aminopentanamide + CO2 + H2O (R00449, EC 1.13.12.2). Catalysed by lysine 2-monooxygenase: iaaM (IMCC3135_25895).
(2) 5-Aminopentanamide => 5-Aminopentanoate. 5-Aminopentanamide + H2O <=> 5-Aminopentanoate + Ammonia (R02273, EC 3.5.1.30). Catalysed by 5-aminopentanamidase: ramA (IMCC3135_25890).
(3) 5-Aminopentanoate <=> 5-Oxopentanoate. Reaction R02274. No gene is listed for this step.
(4) 5-Oxopentanoate <=> Glutarate. 5-Oxopentanoate + NAD+ + H2O <=> Glutarate + NADH + H+ (R02401, EC 1.2.1.20). Catalysed by succinate-semialdehyde dehydrogenase / glutarate-semialdehyde dehydrogenase: davD_1 (IMCC3135_00660), gabD1 (IMCC3135_01170), sad (IMCC3135_14520), araE (IMCC3135_15685), gabD_2 (IMCC3135_17140), davD_2 (IMCC3135_28785).
(5) Glutarate + 2-Oxoglutarate => (S)-2-Hydroxyglutarate + Succinate. Reaction R12216. No gene is listed for this step.
(6) (S)-2-Hydroxyglutarate => 2-Oxoglutarate. Reaction R12217. No gene is listed for this step.
(7) From the product of step 4: Glutarate => Glutaryl-CoA. Glutarate + Succinyl-CoA <=> Glutaryl-CoA + Succinate (R13035, EC 2.8.3.-). Catalysed by glutaryl-CoA transferase: uctC_1 (IMCC3135_23885).
(8) Glutaryl-CoA => Crotonoyl-CoA. Glutaryl-CoA + Electron-transferring flavoprotein <=> Crotonoyl-CoA + Reduced electron-transferring flavoprotein + CO2 (R02488, EC 1.3.8.6). Catalysed by glutaryl-CoA dehydrogenase: mmgC_2 (IMCC3135_19655).
(9) Crotonoyl-CoA => (S)-3-Hydroxybutanoyl-CoA. (S)-3-Hydroxybutanoyl-CoA <=> Crotonoyl-CoA + H2O (R03026, EC 4.2.1.17). Catalysed by 3-hydroxyacyl-CoA dehydrogenase / enoyl-CoA hydratase / 3-hydroxybutyryl-CoA epimerase: fadJ_1 (IMCC3135_16840), fadJ_2 (IMCC3135_27265); 3-hydroxyacyl-CoA dehydrogenase / enoyl-CoA hydratase / 3-hydroxybutyryl-CoA epimerase / enoyl-CoA isomerase: fadB_2 (IMCC3135_31965).
(10) (S)-3-Hydroxybutanoyl-CoA <=> Acetoacetyl-CoA. (S)-3-Hydroxybutanoyl-CoA + NAD+ <=> Acetoacetyl-CoA + NADH + H+ (R01975, EC 1.1.1.35). Catalysed by 3-hydroxyacyl-CoA dehydrogenase / enoyl-CoA hydratase / 3-hydroxybutyryl-CoA epimerase: fadJ_1, fadJ_2; 3-hydroxyacyl-CoA dehydrogenase / enoyl-CoA hydratase / 3-hydroxybutyryl-CoA epimerase / enoyl-CoA isomerase: fadB_2.
(11) Acetoacetyl-CoA => Acetyl-CoA. 2 Acetyl-CoA <=> CoA + Acetoacetyl-CoA (R00238, EC 2.3.1.16, 2.3.1.9). Catalysed by acetyl-CoA C-acetyltransferase: yhfS (IMCC3135_03545), phbA (IMCC3135_11750), fadA_1 (IMCC3135_15270), thlA (IMCC3135_16830), fadA_2 (IMCC3135_16880), bktB (IMCC3135_19255), IMCC3135_26600, fadI (IMCC3135_27260).

## Further reactions
* L-Lysine <=> D-Lysine (R00460, EC 5.1.1.10). Catalysed by amino-acid racemase: IMCC3135_19175.
* D-Lysine <=> 6-Amino-2-oxohexanoate (R13034). Catalysed by D-lysine oxidase: dadA1_1 (IMCC3135_18015).
* Delta1-Piperideine-2-carboxylate => L-Pipecolate. L-Pipecolate + NADP+ <=> Delta1-Piperideine-2-carboxylate + NADPH + H+ (R02203, EC 1.5.1.21). Catalysed by delta1-piperideine-2-carboxylate reductase: lhpD (IMCC3135_33065).
* L-Pipecolate => (S)-2,3,4,5-Tetrahydropyridine-2-carboxylate. (S)-2,3,4,5-Tetrahydropyridine-2-carboxylate <=> L-Pipecolate (R08414). Catalysed by L-pipecolate oxidase: puuB_7 (IMCC3135_15425).
* [Dihydrolipoyllysine-residue succinyltransferase] S-glutaryldihydrolipoyllysine => Glutaryl-CoA. Glutaryl-CoA + Enzyme N6-(dihydrolipoyl)lysine <=> CoA + [Dihydrolipoyllysine-residue succinyltransferase] S-glutaryldihydrolipoyllysine (R02571, EC 2.3.1.61). Catalysed by 2-oxoglutarate dehydrogenase E2 component (dihydrolipoamide succinyltransferase): sucB (IMCC3135_33160).
* Enzyme N6-(dihydrolipoyl)lysine => Enzyme N6-(lipoyl)lysine. Enzyme N6-(dihydrolipoyl)lysine + NAD+ <=> Enzyme N6-(lipoyl)lysine + NADH + H+ (R07618, EC 1.8.1.4). Catalysed by dihydrolipoyl dehydrogenase: lpdA_1 (IMCC3135_11575), lpdA_2 (IMCC3135_11745), lpd (IMCC3135_33150).
* L-Lysine <=> (3S)-3,6-Diaminohexanoate (R00461, EC 5.4.3.2). Catalysed by lysine 2,3-aminomutase: kamA (IMCC3135_04800).
* D-Lysine <=> 6-Amino-2-oxohexanoate. D-Lysine + 2-Oxo acid <=> 6-Amino-2-oxohexanoate + D-Amino acid (R02851, EC 2.6.1.21). Catalysed by D-alanine transaminase: dat (IMCC3135_11360).
* 4-Trimethylammoniobutanal => 4-Trimethylammoniobutanoate. 4-Trimethylammoniobutanal + NAD+ + H2O <=> 4-Trimethylammoniobutanoate + NADH + H+ (R03283, EC 1.2.1.3). Catalysed by aldehyde dehydrogenase (NAD+): betB_3 (IMCC3135_30865).
